Hopanoid biosynthesis in Streptomyces klenkii

Class: Secondary metabolite biosynthesis. Proteins placed by automatic annotation (unreviewed entries).

Other members. Genes: shc (D7231_28495, A0A3B0AUW1), D7231_02660 (A0A3B0BYX8)
